Organism: Oryza nivara
Source: OnivaraCyc enzyme list, placed on PMN pathways by enzyme name (computationally predicted pathway/genome database)

Reaction steps:
1. cycloartenol + NADPH + H+ => 24(25)-dihydrocycloartenol + NADP+ (EC 1.3.1.72)
   no enzyme is linked to this step in the database
2. 24(25)-dihydrocycloartenol + 6 ferrocytochrome b5 + 3 dioxygen + 5 H+ => (3β,9β)-4α-demethyl-4α-carboxy-9,19-cyclolanost-3-ol + 6 ferricytochrome b5 + 4 H2O (EC 1.14.18.9)
   no enzyme is linked to this step in the database
3. (3β,9β)-4α-demethyl-4α-carboxy-9,19-cyclolanost-3-ol + NAD+ => 31-norcycloartanone + NADH + CO2 (EC 1.1.1.418)
   no enzyme is linked to this step in the database
4. 31-norcycloartanone + NADPH + H+ => 31-norcycloartanol + NADP+ (EC 1.1.1.270)
   no enzyme is linked to this step in the database
5. 31-norcycloartanol => 4α,14α-dimethyl-cholesta-8-enol (EC 5.5.1.9)
   no enzyme is linked to this step in the database
6. 4α,14α-dimethyl-cholesta-8-enol + 3 dioxygen + 3 reduced [NADPH-hemoprotein reductase] => 4α-methyl-cholesta-8,14-dienol + formate + 4 H2O + 3 oxidized [NADPH-hemoprotein reductase] + H+ (EC 1.14.14.154)
   no enzyme is linked to this step in the database
7. 4α-methyl-cholesta-8,14-dienol + NADPH + H+ => 4α-methyl-cholesta-8-enol + NADP+ (EC 1.3.1.70)
   no enzyme is linked to this step in the database
8. 4α-methyl-cholesta-8-enol <=> 4α-methyl-5α-cholest-7-en-3β-ol (EC 5.3.3.5)
   no enzyme is linked to this step in the database
9. 4α-methyl-5α-cholest-7-en-3β-ol + 6 ferrocytochrome b5 + 3 dioxygen + 5 H+ => 4α-carboxy-5α-cholest-7-en-3β-ol + 6 ferricytochrome b5 + 4 H2O (EC 1.14.18.M9)
   no enzyme is linked to this step in the database
10. 4α-carboxy-5α-cholest-7-en-3β-ol + NAD+ => lathosterone + NADH + CO2 (EC 1.1.1.418)
   no enzyme is linked to this step in the database
11. lathosterone + NADPH + H+ => lathosterol + NADP+ (EC 1.1.1.270)
   no enzyme is linked to this step in the database
12. lathosterol + 2 ferrocytochrome b5 + dioxygen + 2 H+ => 7-dehydrocholesterol + 2 ferricytochrome b5 + 2 H2O (EC 1.14.19.20)
   no enzyme is linked to this step in the database
13. 7-dehydrocholesterol + NADPH + H+ => cholesterol + NADP+ (EC 1.3.1.21)
   enzyme: 7-dehydrocholesterol reductase, encoded by ONIVA08G14170

Genes (1): ONIVA08G14170

This is the pathway cholesterol biosynthesis (plants, early side-chain reductase)

Identifier: PWY18C3-1
Pathway class: Sterol Biosynthesis
Linked pathways: cycloartenol -> cycloartenol biosynthesis; cholesterol -> solasodine and soladulcidine biosynthesis
Expected taxonomic range: Viridiplantae
Expected taxonomic range: Viridiplantae
References: PMID 4207200, 10852933, 25556315, 11393511, 20935049, 11125077, 11519011, 12692338, 12226510, 23717318, 17157337, 16298403, 23788733, 22180624, 17090106, 23473422, 21902244, 26671544, 26276843, 8031136, 21147141, 26876023, 28005066, 25217510

Summary (from the reference record of this pathway):
Until recently the biosynthesis of cholesterol in plants was poorly understood and only a few enzymes involved in this pathway had been characterized [PMID 25217510]. On the other hand, this pathway has been elucidated in much more detail in animals (see for instance superpathway of cholesterol biosynthesis) [PMID 21902244]. Cholesterol has been found in plants at much lower concentrations than in animals, i.e. 1-2% of the total sterols but can accumulate to significant higher levels in Solanaceae. The more prominent sterols in plants, which have been investigated in more detail are the phytosterols (C24-alkylsterols), (see phytosterol biosynthesis (plants)). The observation that cholesterol level and steroidal glycoalkaloid biosynthesis in potato appeared to be connected confirmed previous results and laid the foundation to studies that implicated the involvement of cholesterol in the biosynthesis of steroidal glycoalkaloids [PMID 23473422]. Because of their adverse effects in human diet steroidal glycoalkaloids are considered a health threat [PMID 17090106], a fact which in view of the advantageous pharmaceutical properties of steroidal glycoalkaloids resulted in considerable efforts to elucidate the underlying pathways of cholesterol, α-tomatine in tomato (see solasodine and soladulcidine biosynthesis, α-tomatine biosynthesis) [PMID 22180624, 23788733] and α-chaconine and α-solanine in potato (see α-solanine/α-chaconine biosynthesis) [PMID 16298403, 17157337]. Furthermore, cholesterol is an important component of membranes and protective surface layers and gives rise to phytoecdysteroids [PMID 11393511, 25556315]. The finding that cholesterol is usually present in plants in only diminutive amounts but rises to significant higher levels in members of the Solaneceae family suggests that the biosynthesis of cholesterol in those species might be distinct from that of other plants. For instance, in Nicotiana benthamiana the level of cholesterol reaches up to 12% of the total sterols in this plant [PMID 26671544]. The cholesterol biosynthetic pathway is the gateway to various steroids and vitamins, e.g. vitamin D3 (see vitamin D3 biosynthesis) [PMID 23717318]. Metabolic intermediates such as cycloartenol and desmosterol are branching points that either give way to plant C-24 alkylsterols (see phytosterol biosynthesis (plants)) or cholesterol. That depends on the activity of basically two enzymes competing for those substrates, i.e. the sterol C-24 methyltransferase 1 which steers the flux of carbon towards C-24 alkylsterols and in doing so lowers cholesterol biosynthesis [PMID 10852933, 12226510, 12692338] and the sterol side chain reductase (SSR2) which has been shown to form respective precursor and cholesterol by reducing the side chain of cycloartenol and desmosterol [PMID 25217510]. Using the human 24-dehydrocholesterol reductase (DHCR24) [PMID 11519011] as probe and performing an blast against the potato unigene database [PMID 11125077] and the tomato database [PMID 20935049] resulted in the identification of cDNA's (SSR2s) which encoded sterol side chain reductases in potato and tomato able to carry out the reduction of cycloartenol to form cycloartanol and desmosterol to yield cholesterol, respectively [PMID 25217510]. The SSR2 cDNA of tomato was then used in a similar fashion to identify the entire set of cholesterogenesis genes in Solanum lycopersicum and Nicotiana benthamiana, and translating this information into the reaction sequence required for the biosynthesis of cholesterol in plants [PMID 28005066, 26876023]. It was found that the catalyzing proteins of this pathway often are promiscuous and are active in related pathways such as phytosterol biosynthesis (plants) as well. This is in accordance with the evolutionary 'patchwork' hypothesis, proposing that ancestral enzymes with low substrate specificity develop narrower specificities through duplication and diversification over time, which eventually result in the genesis of new pathways with enzymes of new catalytic properties [PMID 4207200, 26276843]. This is exemplified by the C4-demethylation complex formed by sterol methyl oxidases (SMO's), 3β-hydroxysteroid dehydrogenase/C4-decarboxylase (3βHSD), and 3-oxosteroid reductase (SDR) [PMID 8031136, 21902244, 21147141]. In the cholesterol biosynthesis (plants) the tomato and Nicotiana benthamiana SMO3 and 4 encoded proteins have been found to be specific for this pathway, whereas the SMO1 and 2 encoded proteins are catalyzing reactions in the phytosterol biosynthesis (plants). Since both groups of SMO's are in a multi-enzyme complex with the promiscuous 3βHSD and SDR encoded proteins, the specificity of the SMO's determines in what pathway, cholesterol biosynthesis (plants) or phytosterol biosynthesis (plants), those enzyme complexes operate [PMID 28005066, 26876023].
